Pectin degradation in Marinibacterium profundimaris

Class: Glycan metabolism. Proteins placed by automatic annotation (unreviewed entries).

Sub-pathway: 2-dehydro-3-deoxy-D-gluconate from pectin
Step 4 of 5: 5-dehydro-4-deoxy-D-glucuronate isomerase (EC 5.3.1.17). Genes: kduI (ATO3_19520, A0A225NEH7)
  5-dehydro-4-deoxy-D-glucuronate = 3-deoxy-D-glycero-2,5-hexodiulosonate [RHEA:23896]
